Organism: Chitinophaga polysaccharea. Proteins placed by automatic annotation (unreviewed entries).

Sub-pathway: 5-aminolevulinate from L-glutamyl-tRNA(Glu)
Step 1 of 2: glutamyl-tRNA reductase (EC 1.2.1.70). Genes: hemA (FHW36_10734, A0A561PG62)
  (S)-4-amino-5-oxopentanoate + tRNA(Glu) + NADP(+) = L-glutamyl-tRNA(Glu) + NADPH + H(+) [RHEA:12344]
Step 2 of 2: glutamate-1-semialdehyde 2,1-aminomutase (EC 5.4.3.8). Genes: hemL (FHW36_10740, A0A561PG68)
  (S)-4-amino-5-oxopentanoate = 5-aminolevulinate [RHEA:14265]

Sub-pathway: coproporphyrinogen-III from 5-aminolevulinate
Step 1 of 4: porphobilinogen synthase (EC 4.2.1.24). Genes: FHW36_10739 (A0A561PG65)
  2 5-aminolevulinate = porphobilinogen + 2 H2O + H(+) [RHEA:24064]
Step 4 of 4: uroporphyrinogen decarboxylase (EC 4.1.1.37). Genes: hemE (FHW36_10737, A0A561PG67)
  uroporphyrinogen III + 4 H(+) = coproporphyrinogen III + 4 CO2 [RHEA:19865]

Sub-pathway: protoporphyrinogen-IX from coproporphyrinogen-III (AdoMet route)
Step 1 of 1: coproporphyrinogen dehydrogenase (EC 1.3.98.3). Genes: FHW36_101685 (A0A561Q333)
  coproporphyrinogen III + 2 S-adenosyl-L-methionine = protoporphyrinogen IX + 2 5'-deoxyadenosine + 2 L-methionine + 2 CO2 [RHEA:15425]

Pathway: protoporphyrin-IX biosynthesis (porphyrin-containing compound metabolism) in Chitinophaga polysaccharea.
